TF network involved in salinity response

Organism: Setaria viridis
Source: Plant Reactome R-SVI-9766881

Inferred computationally, by protein orthology, from the curated rice pathway; names of forms and residue numbers follow that pathway's proteins.

Part of: Response to salinity

Steps (the source gives no order; links and order are inferred where one step's product is used by another):

1. Expression of OsNAC2
Outputs: LOC117864295
Compartment: nucleoplasm
Activated by: ABA
Where:
  ABA = (+)-abscisate
Followed by: step 2

2. Expression of DREB1A
Outputs: Homologues of DREB1A
Compartment: nucleoplasm
Negative regulators: LOC117864295
Where:
  Homologues of DREB1A = any of DREB1A (LOC117842434), DREB1A (LOC117842821), DREB1A (LOC117842784), DREB1A (LOC117842758)

3. Expression of OsSAPK1
Outputs: SAPK1 (LOC117840645)
Compartment: nucleoplasm

4. Expression of OsDREB2A
Outputs: DREB2A (LOC117858324)
Compartment: nucleoplasm

5. Expression of MPK5
Outputs: MPK5 (LOC117837485)
Compartment: nucleoplasm

6. Expression of MPK15
Outputs: MPK15 (LOC117867091)
Compartment: nucleoplasm

7. Expression of ZFP179
Outputs: LOC117858364
Compartment: nucleoplasm

8. Expression of ZFP182
Outputs: LOC117837161
Compartment: nucleoplasm

9. Expression of OsERF096
Outputs: LOC117836748
Compartment: nucleoplasm

10. Expression of OsRPR1
Outputs: Homologues of OsRPR1
Compartment: nucleoplasm
Where:
  Homologues of OsRPR1 = any of LOC117833103, LOC117866990

11. Expression of OsOFP14
Outputs: LOC117847570
Compartment: nucleoplasm

12. Expression of SNAC2 (OsNAC6)
Outputs: SNAC2 (OsNAC6) (LOC117858227)
Compartment: nucleoplasm
Activated by: sodium chloride

13. Transcription of OsAP37 in response to salt stress
Outputs: LOC117865443
Compartment: extracellular region
Activated by: LOC117849116 [nucleoplasm]

14. Expression of OsAB15
Outputs: ABI5 (LOC117855352)
Compartment: nucleoplasm

15. Expression of OsWRKY13
Outputs: LOC117858792
Compartment: nucleoplasm

16. Expression of ACA7
Outputs: ACA7 (LOC117849959)
Compartment: plasma membrane
Negative regulators: LOC117849116 [nucleoplasm]

17. Transcription of OsNAC1/OMTN1 in response to salinity
Outputs: LOC117842779
Compartment: nucleoplasm

18. Transcription of ONAC131 in response to salinity
Outputs: Homologues of ONAC131
Compartment: nucleoplasm
Activated by: LOC117862002
Where:
  Homologues of ONAC131 = any of LOC117862730, LOC117866380

19. Expression of NAC39 in response to drought and salinity
Outputs: LOC117840625
Compartment: nucleoplasm

Genes (26): LOC117833103, LOC117836748, LOC117837161, LOC117837485, LOC117840625, LOC117840645, LOC117842434, LOC117842758, LOC117842779, LOC117842784, LOC117842821, LOC117847570, LOC117849116, LOC117849959, LOC117855352, LOC117858227, LOC117858324, LOC117858364, LOC117858792, LOC117862002, LOC117862730, LOC117864295, LOC117865443, LOC117866380, LOC117866990, LOC117867091